UMP biosynthesis via de novo pathway in Pitta sordida

Class: Pyrimidine metabolism. Proteins placed by automatic annotation (unreviewed entries).

Sub-pathway: UMP from orotate
Step 2 of 2: orotidine-5'-phosphate decarboxylase (EC 4.1.1.23); orotate phosphoribosyltransferase (EC 2.4.2.10). Genes: Umps (PITSOR_R13958, A0A851EWD3)
  orotidine 5'-phosphate + H(+) = UMP + CO2 [RHEA:11596]
  orotidine 5'-phosphate + diphosphate = orotate + 5-phospho-alpha-D-ribose 1-diphosphate [RHEA:10380]
